# Fructose and mannose metabolism - Actinoalloteichus sp. GBA129-24
KEGG pathway acti00051
Organism: Actinoalloteichus sp. GBA129-24 (Prokaryotes > Bacteria > Actinomycetota > Actinoalloteichus)
Projected from a reference pathway through KEGG orthologs, so not all of it need apply to this organism.
Class: Metabolism > Carbohydrate metabolism

[GDP-Man biosynthesis, Fru-6P => GDP-Man (module M01000, partly present)]
1) D-Fructose 6-phosphate <=> D-Mannose 6-phosphate. D-Mannose 6-phosphate <=> D-Fructose 6-phosphate (R00772, EC 5.3.1.8). Catalysed by mannose-6-phosphate isomerase: UA75_27160.
2) D-Mannose 6-phosphate <=> D-Mannose 1-phosphate (R01818, EC 5.4.2.8). Catalysed by phosphomannomutase: UA75_27175, UA75_27810.
3) D-Mannose 1-phosphate => GDP-mannose. Reaction R00885. No gene is listed for this step.

[Further reactions]
D-Fructose => D-Fructose 6-phosphate. ATP + D-Fructose <=> ADP + D-Fructose 6-phosphate (R00760, EC 2.7.1.4). Catalysed by fructokinase: UA75_28765.
D-Fructose 6-phosphate => D-Fructose 1,6-bisphosphate. ATP + D-Fructose 6-phosphate <=> ADP + D-Fructose 1,6-bisphosphate (R00756, EC 2.7.1.11). Catalysed by ATP-dependent phosphofructokinase / diphosphate-dependent phosphofructokinase: UA75_25395.
D-Fructose 1,6-bisphosphate => D-Fructose 6-phosphate. D-Fructose 1,6-bisphosphate + H2O <=> D-Fructose 6-phosphate + Orthophosphate (R00762, EC 3.1.3.11). Catalysed by fructose-1,6-bisphosphatase II: UA75_04235.
D-Fructose 6-phosphate <=> D-Fructose 1,6-bisphosphate. Diphosphate + D-Fructose 6-phosphate <=> Orthophosphate + D-Fructose 1,6-bisphosphate (R00764, EC 2.7.1.90). Catalysed by ATP-dependent phosphofructokinase / diphosphate-dependent phosphofructokinase: UA75_25395.
D-Fructose 1,6-bisphosphate <=> D-Glyceraldehyde 3-phosphate. D-Fructose 1,6-bisphosphate <=> Glycerone phosphate + D-Glyceraldehyde 3-phosphate (R01068, EC 4.1.2.13). Catalysed by fructose-bisphosphate aldolase, class II: UA75_20320, UA75_29990.
D-Glyceraldehyde 3-phosphate <=> Glycerone phosphate (R01015, EC 5.3.1.1). Catalysed by triosephosphate isomerase (TIM): UA75_12440.
D-Fructose 1-phosphate <=> Glycerone phosphate + D-Glyceraldehyde (R02568, EC 4.1.2.13). Catalysed by fructose-bisphosphate aldolase, class II: UA75_20320, UA75_29990.
D-Fructose 1-phosphate => D-Fructose 1,6-bisphosphate. ATP + D-Fructose 1-phosphate <=> ADP + D-Fructose 1,6-bisphosphate (R13203, EC 2.7.1.56). Catalysed by 1-phosphofructokinase: UA75_17225, UA75_23995.
D-Fructose => D-Fructose 1-phosphate. Protein N(pi)-phospho-L-histidine + D-Fructose <=> Protein histidine + D-Fructose 1-phosphate (R03232, EC 2.7.1.202). Catalysed by fructose PTS system EIIA component: UA75_17220; fructose PTS system EIIBC or EIIC component: UA75_17215.
1,4-beta-D-Mannan => D-Mannose. 1,4-beta-D-Mannan + (n-1) H2O <=> n D-Mannose (R01332, EC 3.2.1.78). Catalysed by mannan endo-1,4-beta-mannosidase: UA75_13100.
L-Rhamnose <=> L-Rhamnulose (R02437, EC 5.3.1.14). Catalysed by L-rhamnose isomerase / sugar isomerase: UA75_24360.
L-Rhamnulose => L-Rhamnulose 1-phosphate. ATP + L-Rhamnulose <=> ADP + L-Rhamnulose 1-phosphate (R03014, EC 2.7.1.5). Catalysed by rhamnulokinase: UA75_24345.
D-Sorbitol <=> D-Fructose. D-Sorbitol + NAD+ <=> D-Fructose + NADH + H+ (R00875, EC 1.1.1.14). Catalysed by L-iditol 2-dehydrogenase: UA75_20005.
alpha-D-Glucose <=> D-Fructose (R00878, EC 5.3.1.5). Catalysed by xylose isomerase: UA75_27675.
D-Sorbitol => alpha-D-Glucose. D-Sorbitol + Oxygen <=> alpha-D-Glucose + Hydrogen peroxide (R11620, EC 1.1.3.41). Catalysed by alditol oxidase: UA75_14945.
D-Allose 6-phosphate <=> D-Allulose 6-phosphate (R09030, EC 5.3.1.6). Catalysed by ribose 5-phosphate isomerase B: UA75_07955, UA75_17630, UA75_20475.
L-Fucose => L-Fucono-1,5-lactone. L-Fucose + NAD+ <=> L-Fucono-1,5-lactone + NADH + H+ (R08926, EC 1.1.1.122). Catalysed by D-threo-aldose 1-dehydrogenase: UA75_11960.
L-Fucono-1,5-lactone => L-Fuconate. L-Fucono-1,5-lactone + H2O <=> L-Fuconate (R10689, EC 3.1.1.120). Catalysed by L-fucono-1,5-lactonase: UA75_11965.
L-Fuconate => 2-Dehydro-3-deoxy-L-fuconate. L-Fuconate <=> 2-Dehydro-3-deoxy-L-fuconate + H2O (R03688, EC 4.2.1.68). Catalysed by L-fuconate dehydratase: UA75_10140.
D-Mannitol 1-phosphate <=> Mannitol. D-Mannitol 1-phosphate + H2O <=> Mannitol + Orthophosphate (R02167, EC 3.1.3.22). Catalysed by mannitol-1-/sugar-/sorbitol-6-phosphatase: UA75_21525, UA75_30320.
